Organism: Capsicum annuum
Source: MapMan bin assignment (PLAZA 5.0)

Rhamnosyltransferase (4):
CAN.G38.19, CAN.G587.62, CAN.G964.13, CAN.G982.36

1,5-alpha-arabinosyltransferase (1):
CAN.G149.14

Beta-1,4-galactosyltransferase (3):
CAN.G105.24, CAN.G1330.29, CAN.G809.15

MapMan bin: Cell wall organisation > pectin > rhamnogalacturonan I > biosynthesis
Identifier: 21.3.2.1
Parent bin: Cell wall organisation > pectin > rhamnogalacturonan I
Child terms with annotated genes: Cell wall organisation > pectin > rhamnogalacturonan I > biosynthesis > rhamnosyltransferase (4); Cell wall organisation > pectin > rhamnogalacturonan I > biosynthesis > 1,5-alpha-arabinosyltransferase (1); Cell wall organisation > pectin > rhamnogalacturonan I > biosynthesis > beta-1,4-galactosyltransferase (3)
